Organism: Cannabis sativa

Inferred computationally, by protein orthology, from the curated rice pathway; names of forms and residue numbers follow that pathway's proteins.

Steps:

1. 1-deoxy-D-xylulose-5-phosphate synthase
Inputs: D-glyceraldehyde-3-phosphate + PYR
Outputs: 1-deoxy-D-xylulose 5-phosphate + CO2
Takes place in: cytosol
Catalyst: LOC115722576, 1-deoxy-D-xylulose-5-phosphate synthase activity (EC 2.2.1.7)
Where:
  D-glyceraldehyde-3-phosphate = glyceraldehyde 3-phosphate
  PYR = pyruvate
Leads on, in another pathway, to: 2-C-methyl-D-erythritol-4-phosphate+NADP+->1-deoxy-D-xylulose 5-phosphate+NADPH

Genes (1): LOC115722576

Name of the pathway: Thiamine biosynthesis
Plant Reactome R-CSC-1119629; GO: thiamine biosynthetic process (GO:0009228)

Parent pathway: Cofactor biosyntheses